Thymidylate biosynthesis in Rhodophyticola CCM32

Genome GCF_004751985.1 (Alphaproteobacteria); 4 of 7 orthologous groups present.

- Dcd, dCTP deaminase (COG0717; EC 3.5.4.13): E2K80_RS08445 (WP_135374500.1, 357 aa)
  dCTP + H2O + H(+) = dUTP + NH4(+)
- Dut, dUTP pyrophosphatase (dUTPase) (COG0756; EC 3.6.1.23): E2K80_RS01905 (WP_135372234.1, 155 aa)
  dUTP + H2O = dUMP + diphosphate + H(+)
- ThyX, Thymidylate synthase, FAD-dependent (COG1351; EC 2.1.1.148): E2K80_RS01485 (WP_135372092.1, 304 aa)
  dUMP + (6R)-5,10-methylene-5,6,7,8-tetrahydrofolate + NADPH + H(+) = dTMP + (6S)-5,6,7,8-tetrahydrofolate + NADP(+)
- Tmk, Thymidylate kinase (COG0125; EC 2.7.4.9): E2K80_RS00100 (WP_135371622.1, 208 aa)
  dTMP + ATP = dTDP + ADP
Not found in this genome: NrdD (COG1328), Dut2 (COG4508), ThyA (COG0207)
